# Glycosphingolipid biosynthesis - ganglio series - Drosophila navojoa
KEGG pathway dnv00604
Organism: Drosophila navojoa (Eukaryotes > Animals > Insects > Diptera)
Projected from a reference pathway through KEGG orthologs, so not all of it need apply to this organism.
Class: Metabolism > Glycan biosynthesis and metabolism

Reactions:
GM1 => GM2. GM1 + H2O <=> GM2 + D-Galactose (R06010, EC 3.2.1.23). Catalysed by beta-galactosidase: Ect3 (108656688), Gal (108658218).
GM2 => GM3. GM2 + H2O <=> GM3 + N-Acetyl-D-galactosamine (R06004, EC 3.2.1.52). Catalysed by hexosaminidase: Hexo1 (108650945), Hexo2 (108657090).

Other genes on the map:
108650803: acetyl-coenzyme A transporter 1 [K03372; EC 2.3.1.-]
